Organism: Secale cereale

Inferred computationally, by protein orthology, from the curated rice pathway; names of forms and residue numbers follow that pathway's proteins.

Steps, following the curated links (steps without a link are placed after those that make their inputs):

Step 1. Formation of LC2:VIL2 complex
Reaction: SECCE6Rv1G0382630 + SECCE5Rv1G0310730 → LC2:VIL2
Compartment: nucleoplasm
Where:
  LC2:VIL2 = complex of SECCE6Rv1G0382630, SECCE5Rv1G0310730

Step 2. Expression of LF
Outputs: SECCE1Rv1G0051630
Compartment: nucleoplasm
Inhibitors (-): LC2:VIL2

Step 3. Expression of Hd1 under short day photoperiod
Outputs: SECCE4Rv1G0248720
Compartment: nucleoplasm
Inhibitors (-): SECCE1Rv1G0051630
Leads to: step 4

Step 4. Expression of Ghd8 under short day photoperiod
Outputs: SECCE2Rv1G0110420
Compartment: nucleoplasm
Activators (+): SECCE4Rv1G0248720

Step 5. Expression of Hd3a under short day photoperiod
Outputs: SECCE4Rv1G0262780
Compartment: nucleoplasm
Activators (+): SECCE2Rv1G0110420 | Hd1:HAL3
Inhibitors (-): SECCE5Rv1G0321650
Where:
  Hd1:HAL3 = complex of SECCE4Rv1G0255020, SECCE4Rv1G0248720

Step 6. Homodimerization of HAF1
Reaction: 2 SECCE2Rv1G0130520 → HAF1 homodimer
Compartment: nucleoplasm
Where:
  HAF1 homodimer = complex of 2 SECCE2Rv1G0130520

Step 7. Binding of HAF1 to Hd1
Reaction: HAF1 homodimer + SECCE4Rv1G0248720 → Hd1:HAF1
Compartment: nucleoplasm
Catalyst: HAF1 homodimer, ubiquitin protein ligase activity
Where:
  Hd1:HAF1 = complex of HAF1 homodimer, SECCE4Rv1G0248720

Step 8. Ubiquitin mediated degradation of Hd1
Reaction: Hd1:HAF1 → SECCE4Rv1G0248720 {ubiquitinylated lysine}
Compartment: nucleoplasm

Step 9. Expression of RFT1 under short day photoperiod
Outputs: SECCE4Rv1G0262780
Compartment: nucleoplasm

Step 10. Expression of MADS51 under short day photoperiod
Outputs: Homologues of MADS51
Compartment: nucleoplasm
Activators (+): SECCE7Rv1G0512500
Where:
  Homologues of MADS51 = any of SECCE5Rv1G0370820, SECCE3Rv1G0208510

Step 11. Expression of COL4
Outputs: SECCE6Rv1G0397690
Compartment: nucleoplasm
Activators (+): SECCE7Rv1G0481540

Step 12. Expression of MADS50 (ABA-independent)
Outputs: Homologues of MADS50
Compartment: nucleoplasm
Where:
  Homologues of MADS50 = any of SECCE5Rv1G0371740, SECCE5Rv1G0370140

Participating genes (16): SECCE1Rv1G0051630, SECCE2Rv1G0110420, SECCE2Rv1G0130520, SECCE3Rv1G0208510, SECCE4Rv1G0248720, SECCE4Rv1G0255020, SECCE4Rv1G0262780, SECCE5Rv1G0310730, SECCE5Rv1G0321650, SECCE5Rv1G0370140, SECCE5Rv1G0370820, SECCE5Rv1G0371740, SECCE6Rv1G0382630, SECCE6Rv1G0397690, SECCE7Rv1G0481540, SECCE7Rv1G0512500

These steps make up the pathway: Short day regulated expression of florigens
Plant Reactome R-SCR-8934108; GO: inflorescence development (GO:0010229)

Part of: Inflorescence development